Urea cycle in Effusibacillus lacus

Class: Nitrogen metabolism. Proteins placed by automatic annotation (unreviewed entries).

Sub-pathway: L-ornithine and urea from L-arginine
Step 1 of 1: arginase (EC 3.5.3.1). Genes: EFBL_0017 (A0A292YGF7)
  L-arginine + H2O = urea + L-ornithine [RHEA:20569]
